Transferases: transferring alkyl or aryl groups, other than methyl groups (EC 2.5) in the metabolic network seed_Seed272947_1 of Rickettsia prowazekii (strain Madrid E)

- porphobilinogen:(4-[2-carboxyethyl]-3-[carboxymethyl]pyrrol-2-yl)methyltransferase (hydrolysing) (rxn00060): 4 porphobilinogen + H2O => hydroxymethylbilane + 4 NH4(+) [cytoplasm]. Genes: peg.450. EC 2.5.1.61
- R05611 (rxn12008): all-trans-heptaprenyl diphosphate + isopentenyl diphosphate => diphosphate + all-trans-octaprenyl diphosphate [cytoplasm]. Genes: peg.462. EC 2.5.1.-
- geranylgeranyl-diphosphate:isopentenyl-diphosphate transtransferase (rxn05287): (2E,6E,10E)-geranylgeranyl diphosphate + isopentenyl diphosphate => diphosphate + (2E,6E,10E,14E)-geranylfarnesyl diphosphate [cytoplasm]. Genes: peg.462. EC 2.5.1.81
- R05612 (rxn03891): all-trans-hexaprenyl diphosphate + isopentenyl diphosphate => diphosphate + all-trans-heptaprenyl diphosphate [cytoplasm]. Genes: peg.462. EC 2.5.1.30
- R05613 (rxn03892): (2E,6E,10E,14E)-geranylfarnesyl diphosphate + isopentenyl diphosphate => diphosphate + all-trans-hexaprenyl diphosphate [cytoplasm]. Genes: peg.462. EC 2.5.1.-, 2.5.1.33
- (2E,6E)-farnesyl-diphosphate:isopentenyl-diphosphate cistransferase (adding 8 isopentenyl units) (rxn04308): (2Z,6E,10E)-geranylgeranyl diphosphate + 7 isopentenyl diphosphate => 7 diphosphate + di-trans,octa-cis-undecaprenyl diphosphate [cytoplasm]. Genes: peg.410. EC 2.5.1.31
- all-trans-octaprenyl-diphosphate:4-hydroxybenzoate 3-octaprenyltransferase (rxn03893): all-trans-octaprenyl diphosphate + 4-hydroxybenzoate => diphosphate + 4-hydroxy-3-(all-trans-octaprenyl)benzoate [cytoplasm]. Genes: peg.651. EC 2.5.1.39
- Heme O synthase, mitochondrial (rxn08707): diphosphate + Fe(II)-heme o <=> (2E,6E)-farnesyl diphosphate + heme b + 2 H(+) + H2O [cytoplasm]. Genes: peg.333. EC 2.5.1.141
- Phosphoenolpyruvate:UDP-N-acetyl-D-glucosamine 1-carboxyvinyl-transferase (rxn00461): UDP-N-acetyl-alpha-D-glucosamine + phosphoenolpyruvate <=> UDP-N-acetyl-3-O-(1-carboxyvinyl)-alpha-D-glucosamine + phosphate [cytoplasm]. Genes: peg.554. EC 2.5.1.7
- phosphoenolpyruvate:D-arabinose-5-phosphate C-(1-carboxyvinyl)transferase (phosphate-hydrolysing, 2-carboxy-2-oxoethyl-forming) (rxn02331): D-arabinose 5-phosphate + phosphoenolpyruvate + H2O => 3-deoxy-alpha-D-manno-2-octulosonate-8-phosphate + phosphate [cytoplasm]. Genes: peg.60. EC 2.5.1.55
- trans,trans-Farnesyl-diphosphate:isopentenyl-diphosphate farnesyltranstransferase (rxn01486): (2E,6E)-farnesyl diphosphate + isopentenyl diphosphate => diphosphate + (2E,6E,10E)-geranylgeranyl diphosphate [cytoplasm]. Genes: peg.462. EC 2.5.1.29
- ATP:L-methionine S-adenosyltransferase (rxn00126): ATP + L-methionine + H2O => diphosphate + S-adenosyl-L-methionine + phosphate [cytoplasm]. Genes: peg.856 and peg.857. EC 2.5.1.6
- Geranyl-diphosphate:isopentenyl-diphosphate geranyltrans-transferase (rxn01466): (2E)-geranyl diphosphate + isopentenyl diphosphate => diphosphate + (2E,6E)-farnesyl diphosphate [cytoplasm]. Genes: peg.462. EC 2.5.1.10
- Farnesyl diphosphate:Isopentenyl diphosphate farnesyl cistransferase (rxn03843): (2E,6E)-farnesyl diphosphate + isopentenyl diphosphate => (2Z,6E,10E)-geranylgeranyl diphosphate + diphosphate [cytoplasm]. Genes: peg.410. EC 2.5.1, 2.5.1.-
- GPPSYN-RXN (rxn01213): dimethylallyl diphosphate + isopentenyl diphosphate => (2E)-geranyl diphosphate + diphosphate [cytoplasm]. Genes: peg.462. EC 2.5.1.10, 2.5.1.1, 2.5.1.29
